Organism: Coffea canephora. Proteins placed by automatic annotation (unreviewed entries).

Sub-pathway: spermidine from putrescine
Step 1 of 1: spermidine synthase (EC 2.5.1.16). Genes: GSCOC_T00020004001 (A0A068U940)
  S-adenosyl 3-(methylsulfanyl)propylamine + putrescine = S-methyl-5'-thioadenosine + spermidine + H(+) [RHEA:12721]

Pathway: spermidine biosynthesis (amine and polyamine biosynthesis) in Coffea canephora.
